Pathway: Vancomycin resistance - Methylococcus mesophilus
KEGG pathway mmeo01502
Organism: Methylococcus mesophilus (Prokaryotes > Bacteria > other Gammaproteobacteria > Methylococcus)
Projected from a reference pathway through KEGG orthologs, so not all of it need apply to this organism.
Class: Human Diseases > Drug resistance: antimicrobial

Genes:
OOT43_15760: M15 family metallopeptidase [K08641; EC 3.4.13.22]
OOT43_03585: D-alanine--D-alanine ligase [K01921; EC 6.3.2.4]
OOT43_07825: D-alanine--D-alanine ligase [K01921; EC 6.3.2.4]
alr (OOT43_04250): alanine racemase [K01775; EC 5.1.1.1]
murF (OOT43_03450): UDP-N-acetylmuramoyl-tripeptide--D-alanyl-D-alanine ligase [K01929; EC 6.3.2.10]
mraY (OOT43_07855): phospho-N-acetylmuramoyl-pentapeptide-transferase [K01000; EC 2.7.8.13]
murG (OOT43_07840): undecaprenyldiphospho-muramoylpentapeptide beta-N-acetylglucosaminyltransferase [K02563; EC 2.4.1.227]
